Pathway: Bacterial secretion system - Mycoplasmopsis pulmonis
KEGG pathway mpu03070
Organism: Mycoplasmopsis pulmonis (Prokaryotes > Bacteria > Mycoplasmatota > Mycoplasmopsis)
Projected from a reference pathway through KEGG orthologs, so not all of it need apply to this organism.
Class: Environmental Information Processing > Membrane transport

Gram-negative bacteria secrete a wide range of proteins whose functions include biogenesis of organelles, such as pilli and flagella, nutrient acquisition, virulence, and efflux of drugs and other toxins. Six distinct secretion systems have been shown to mediate protein export through the inner and outer membranes of Gram-negative bacteria. These pathways are highly conserved throughout the Gram-negative bacterial species. In Gram-positive bacteria, secreted proteins are commonly translocated across the single membrane by the Sec pathway or the two-arginine (Tat) pathway.

## Genes
- MYPU_6590: PROTEIN-EXPORT MEMBRANE PROTEIN SECD [K12257]
- MYPU_1810: unknown; predicted coding region [K03073]
- MYPU_5680: PREPROTEIN TRANSLOCASE SECY SUBUNIT [K03076]
- MYPU_1520: conserved hypothetical protein [K03217]
- MYPU_1040: PREPROTEIN TRANSLOCASE SECA SUBUNIT [K03070; EC 7.4.2.8]
- MYPU_6740: CELL DIVISION PROTEIN FTSY [K03110]
- MYPU_3420: SIGNAL RECOGNITION PARTICLE PROTEIN (FIFTY-FOUR HOMOLOG) [K03106; EC 3.6.5.4]
